Organism: Arabidopsis thaliana
Source: MapMan bin assignment (MapMan store resource 532)

SCC2-SCC4 adherin complex (2):
EMB2773, AT5G51340

Adherin-recruiting kinase (1):
- AT4G16970 (Protein kinase superfamily protein)

MapMan bin: Cell division > cell cycle organisation > sister chromatid separation > cohesin loading
Identifier: 13.2.5.2
Parent bin: Cell division > cell cycle organisation > sister chromatid separation
Child terms with annotated genes: Cell division > cell cycle organisation > sister chromatid separation > cohesin loading > SCC2-SCC4 adherin complex (2); Cell division > cell cycle organisation > sister chromatid separation > cohesin loading > adherin-recruiting kinase (CDC7) (1)
